Organism: Mus musculus (translated from human by orthology)
Evidence: text mining, prediction, high-throughput screens or automatic expansion of pathway diagrams; not curated as such by hand

Text-mined or predicted regulation:
1. Transcription factors without a cited paper, each regulates transcription of [this gene product]: Ctcf, E2f1, Egr1, Sox2, Tal1 [PAZAR, DoRothEA confidence D]; Ep300, Spi1 [ENCODE-distal]

Target: Lce3e
Identifier: F8VQJ0